Steroid degradation - Nocardiopsis alba
KEGG pathway nal00984
Organism: Nocardiopsis alba (Prokaryotes > Bacteria > Actinomycetota > Nocardiopsis)
Genes are placed on KEGG's reference pathway by orthology. The organism may not use every step.
Only part of this genome's gene assignments is listed here.
Class: Metabolism > Xenobiotics biodegradation and metabolism

[Reactions]
- Cholesterol => Cholest-4-en-3-one. Cholesterol + Oxygen <=> Cholest-4-en-3-one + Hydrogen peroxide (R01459, EC 1.1.3.6). Catalysed by cholesterol oxidase: choD (B005_3333).
- 3-Hydroxy-9,10-secoandrosta-1,3,5(10)-triene-9,17-dione => 3,4-Dihydroxy-9,10-secoandrosta-1,3,5(10)-triene-9,17-dione. 3-Hydroxy-9,10-secoandrosta-1,3,5(10)-triene-9,17-dione + Reduced FMN + Oxygen <=> 3,4-Dihydroxy-9,10-secoandrosta-1,3,5(10)-triene-9,17-dione + FMN + H2O (R09819, EC 1.14.14.12). Catalysed by 3-hydroxy-9,10-secoandrosta-1,3,5(10)-triene-9,17-dione monooxygenase reductase component: B005_2517.
- (2E)-3-[(3aS,4S,5R,7aS)-5-Hydroxy-7a-methyl-1-oxooctahydro-1H-inden-4-yl]prop-2-enoyl-CoA => 3-[(3aS,4S,5R,7aS)-5-Hydroxy-7a-methyl-1-oxooctahydro-1H-inden-4-yl]-3-hydroxypropanoyl-CoA. (2E)-3-[(3aS,4S,5R,7aS)-5-Hydroxy-7a-methyl-1-oxooctahydro-1H-inden-4-yl]prop-2-enoyl-CoA + H2O <=> 3-[(3aS,4S,5R,7aS)-5-Hydroxy-7a-methyl-1-oxooctahydro-1H-inden-4-yl]-3-hydroxypropanoyl-CoA (R13477, EC 4.2.1.-). Catalysed by enoyl-CoA hydratase: B005_3514.
- 3-[(3aS,4S,5R,7aS)-5-Hydroxy-7a-methyl-1-oxooctahydro-1H-inden-4-yl]-3-oxopropanoyl-CoA => Acetyl-CoA + (3aS,4S,5R,7aS)-5-Hydroxy-7a-methyl-1-oxooctahydro-1H-indene-4-carboxyl-CoA. 3-[(3aS,4S,5R,7aS)-5-Hydroxy-7a-methyl-1-oxooctahydro-1H-inden-4-yl]-3-oxopropanoyl-CoA + CoA <=> (3aS,4S,5R,7aS)-5-Hydroxy-7a-methyl-1-oxooctahydro-1H-indene-4-carboxyl-CoA + Acetyl-CoA (R13479, EC 2.3.1.16). Catalysed by acetyl-CoA acyltransferase: B005_5380.
- 9-Carboxy-6-methyl-3,7-dioxononanoyl-CoA => Acetyl-CoA + 7-Carboxy-4-methyl-5-oxoheptanoyl-CoA. 9-Carboxy-6-methyl-3,7-dioxononanoyl-CoA + CoA <=> 7-Carboxy-4-methyl-5-oxoheptanoyl-CoA + Acetyl-CoA (R13483, EC 2.3.1.16). Catalysed by acetyl-CoA acyltransferase: B005_5380.
- Delta4-Dafachronic acid => (25S)-3-Oxocholest-4-en-26-oyl-CoA. ATP + Delta4-Dafachronic acid + CoA <=> AMP + Diphosphate + (25S)-3-Oxocholest-4-en-26-oyl-CoA (R10770, EC 6.2.1.42). Catalysed by 3-oxocholest-4-en-26-oate---CoA ligase: B005_3504.
- (25R)-3-Oxocholest-4-en-26-oate => (25R)-3-Oxocholest-4-en-26-oyl-CoA. (25R)-3-Oxocholest-4-en-26-oate + ATP + CoA <=> (25R)-3-Oxocholest-4-en-26-oyl-CoA + AMP + Diphosphate (R13461, EC 6.2.1.42). Catalysed by 3-oxocholest-4-en-26-oate---CoA ligase: B005_3504.
- (25R)-3-Oxocholest-4-en-26-oyl-CoA <=> (25S)-3-Oxocholest-4-en-26-oyl-CoA (R13462, EC 5.1.99.4). Catalysed by alpha-methylacyl-CoA racemase: B005_2827.
- 3,24-Dioxocholest-4-en-26-oyl-CoA => Propanoyl-CoA + 3-Oxochol-4-en-24-oyl-CoA. 3,24-Dioxocholest-4-en-26-oyl-CoA + CoA <=> 3-Oxochol-4-en-24-oyl-CoA + Propanoyl-CoA (R13467, EC 2.3.1.16). Catalysed by acetyl-CoA acyltransferase: B005_5380.
- 3,22-Dioxochol-4-en-24-oyl-CoA => Acetyl-CoA + 3-Oxopregnene-20-carboxyl-CoA. 3,22-Dioxochol-4-en-24-oyl-CoA + CoA <=> 3-Oxopregnene-20-carboxyl-CoA + Acetyl-CoA (R13471, EC 2.3.1.16). Catalysed by acetyl-CoA acyltransferase: B005_5380.
